Pathway: Chloroalkane and chloroalkene degradation - Ponticoccus alexandrii
KEGG pathway palx00625
Organism: Ponticoccus alexandrii (Prokaryotes > Bacteria > Alphaproteobacteria > Ponticoccus)
Projected from a reference pathway through KEGG orthologs, so not all of it need apply to this organism.
Class: Metabolism > Xenobiotics biodegradation and metabolism

Reactions:
- 2-Chloroethanol => Chloroacetaldehyde. 2-Chloroethanol + 2 Ferricytochrome c <=> Chloroacetaldehyde + 2 Ferrocytochrome c + 2 H+ (R05285, EC 1.1.2.8). Catalysed by alcohol dehydrogenase (cytochrome c): GQA70_23015.
- Chloroacetaldehyde => Chloroacetic acid. Chloroacetaldehyde + NAD+ + H2O <=> Chloroacetic acid + NADH + H+ (R05286, EC 1.2.1.3). Catalysed by aldehyde dehydrogenase (NAD+): GQA70_03285, GQA70_23510.
- Chloroacetic acid => Glycolate. Chloroacetic acid + H2O <=> Glycolate + Hydrochloric acid (R05287, EC 3.8.1.2). Catalysed by 2-haloacid dehalogenase: GQA70_17110, GQA70_23450, GQA70_06945.
- trans-3-Chloro-2-propene-1-ol => trans-3-Chloroallyl aldehyde. trans-3-Chloro-2-propene-1-ol + NAD+ <=> trans-3-Chloroallyl aldehyde + NADH + H+ (R05233, EC 1.1.1.1). Catalysed by alcohol dehydrogenase: GQA70_14635; S-(hydroxymethyl)glutathione dehydrogenase / alcohol dehydrogenase: GQA70_00430.
- trans-3-Chloroallyl aldehyde => trans-3-Chloroacrylic acid. trans-3-Chloroallyl aldehyde + H2O <=> trans-3-Chloroacrylic acid + 2 H+ (R05237, EC 1.2.1.3). Catalysed by aldehyde dehydrogenase (NAD+): GQA70_03285, GQA70_23510.
- cis-3-Chloro-2-propene-1-ol => cis-3-Chloroallyl aldehyde. cis-3-Chloro-2-propene-1-ol + NAD+ <=> cis-3-Chloroallyl aldehyde + NADH + H+ (R05234, EC 1.1.1.1). Catalysed by alcohol dehydrogenase: GQA70_14635; S-(hydroxymethyl)glutathione dehydrogenase / alcohol dehydrogenase: GQA70_00430.
- cis-3-Chloroallyl aldehyde => cis-3-Chloroacrylic acid. cis-3-Chloroallyl aldehyde + H2O <=> cis-3-Chloroacrylic acid + 2 H+ (R05238, EC 1.2.1.3). Catalysed by aldehyde dehydrogenase (NAD+): GQA70_03285, GQA70_23510.
